Mismatch repair - Myroides albus
KEGG pathway mals03430
Organism: Myroides albus (Prokaryotes > Bacteria > Bacteroidota > Myroides)
The steps and any description are KEGG's general ones. This genome's genes are matched to them by orthology.
Class: Genetic Information Processing > Replication and repair

## Genes
mutS (NWE55_09975): DNA mismatch repair protein MutS [K03555]
NWE55_00250: DNA mismatch repair protein MutS [K07456]
mutL (NWE55_03980): DNA mismatch repair endonuclease MutL [K03572]
NWE55_16335: UvrD-helicase domain-containing protein [K03657; EC 5.6.2.4]
recJ (NWE55_06235): single-stranded-DNA-specific exonuclease RecJ [K07462; EC 3.1.-.-]
ssb (NWE55_06900): single-stranded DNA-binding protein [K03111]
ssb (NWE55_09505): single-stranded DNA-binding protein [K03111]
dnaE (NWE55_05950): DNA polymerase III subunit alpha [K02337; EC 2.7.7.7]
dnaN (NWE55_00340): DNA polymerase III subunit beta [K02338; EC 2.7.7.7]
dnaX (NWE55_14400): DNA polymerase III subunit gamma/tau [K02343; EC 2.7.7.7]
holA (NWE55_16460): DNA polymerase III subunit delta [K02340; EC 2.7.7.7]
NWE55_07345: DNA polymerase III subunit delta' [K02341; EC 2.7.7.7]
NWE55_04115: 3'-5' exonuclease [K02342; EC 2.7.7.7]
NWE55_09600: 3'-5' exonuclease [K02342; EC 2.7.7.7]
NWE55_16190: exonuclease domain-containing protein [K02342; EC 2.7.7.7]
ligA (NWE55_03620): NAD-dependent DNA ligase LigA [K01972; EC 6.5.1.2]
